Organism: Alkaliflexus Ai-910, genome GCF_023674465.1 (Bacteroidota); 8 of 9 orthologous groups of one pathway present.

- FolE, GTP cyclohydrolase I (COG0302; EC 3.5.4.16): M9189_RS11645 (WP_250723445.1, 207 aa)
- NIF3, GTP cyclohydrolase II (COG0327; EC 3.5.4.16): M9189_RS11455 (WP_250723379.1, 367 aa)
- PhoA, Alkaline phosphatase (COG1785; EC 3.1.3.1): M9189_RS09760 (WP_250722779.1, 387 aa)
- FolB, Dihydroneopterin aldolase (COG1539; EC 4.1.2.25): M9189_RS04450 (WP_250724933.1, 118 aa), M9189_RS12305 (WP_250723635.1, 126 aa)
- FolK, 7,8-dihydro-6-hydroxymethylpterin-pyrophosphokinase (COG0801; EC 2.7.6.3): M9189_RS04455 (WP_250724935.1, 129 aa), M9189_RS12525 (WP_250723700.1, 166 aa)
- FolP, Dihydropteroate synthase (COG0294; EC 2.5.1.15): M9189_RS06560 (WP_250721889.1, 263 aa)
- FolC, Folylpolyglutamate synthase/Dihydrofolate synthase (COG0285; EC 6.3.2.12;EC 6.3.2.17): M9189_RS11370 (WP_250723339.1, 428 aa)
- FolA, Dihydrofolate reductase (COG0262; EC 1.5.1.3): M9189_RS01105 (WP_250724068.1, 171 aa), M9189_RS05085 (WP_250725112.1, 176 aa)
Not found in this genome: FolE2 (COG1469)

Pathway or system: Folate biosynthesis.
